Organism: Ophiocordyceps camponoti-floridani. Proteins placed by automatic annotation (unreviewed entries).

Member: glycine hydroxymethyltransferase (EC 2.1.2.1). Genes: GQ602_003270 (A0A8H4VEA0), GQ602_002480 (A0A8H4VFE8)
  (6R)-5,10-methylene-5,6,7,8-tetrahydrofolate + glycine + H2O = (6S)-5,6,7,8-tetrahydrofolate + L-serine [RHEA:15481]
Member: formate--tetrahydrofolate ligase (EC 6.3.4.3). Genes: GQ602_000952 (A0A8H4QD38)
  (6S)-5,6,7,8-tetrahydrofolate + formate + ATP = (6R)-10-formyltetrahydrofolate + ADP + phosphate [RHEA:20221]
Other members. Genes: GQ602_003956 (A0A8H4Q5T5), GQ602_004845 (A0A8H4VCF7)

Pathway: tetrahydrofolate interconversion (one-carbon metabolism) in Ophiocordyceps camponoti-floridani.
